Methionine Metabolism in Cellvibrio mixtus subsp mixtus J3 8
Subsystem of EMBL GEMs Cellvibrio mixtus subsp mixtus J3 8, a genome-scale metabolic model of Cellvibrio mixtus subsp mixtus J3 8. It holds 11 reactions and 12 genes.
The model file names no subsystems; reactions are grouped by the subsystem or pathway that their identifiers have in BiGG, VMH, KEGG or MetaCyc, so a group may be only a fragment of its pathway.

- S-Adenosyl-L-homocysteine + H2O <=> Adenosine + L-Homocysteine in the cytosol. Adenosylhomocysteinase (EC 3.3.1.1), encoded by WP_039912268.1.
- 5-Methyltetrahydrofolate + L-Homocysteine => H+ + L-Methionine + 5,6,7,8-Tetrahydrofolate in the cytosol. Methionine synthase (EC 2.1.1.13), encoded by WP_039913331.1.
- ATP + H2O + L-Methionine => S-Adenosyl-L-methionine + Phosphate + Diphosphate in the cytosol. Methionine adenosyltransferase (EC 2.5.1.6), encoded by WP_039912269.1.
- Hydrogen peroxide + L-Methionine => H2O + L-Methionine Sulfoxide in the cytosol. Methionine oxidation (spontaneous), spontaneous (no gene).
- L-Methionine Sulfoxide + Reduced thioredoxin => H2O + L-Methionine + Oxidized thioredoxin in the cytosol. L-methionine-S-oxide reductase (EC 1.8.4.14), encoded by (WP_039912648.1 and WP_039913987.1) or (WP_039913987.1 and WP_039915411.1).
- Hydrogen peroxide + L-Methionine => H2O + L-methionine-R-sulfoxide in the cytosol. Methionine oxidation 2 (spontaneous), spontaneous (no gene).
- L-methionine-R-sulfoxide + Reduced thioredoxin => H2O + L-Methionine + Oxidized thioredoxin in the cytosol. L-methionine-R-sulfoxide reductase (EC 1.8.4.14), encoded by WP_039913515.1 or (WP_039912648.1 and WP_039913515.1) or (WP_039913515.1 and WP_039915411.1).
- 5-Methyltetrahydrofolate + L-Homocysteine => L-Methionine + 5,6,7,8-Tetrahydrofolate in the cytosol. METS (EC 2.1.1.13), encoded by WP_039913331.1.
- L-Cystathionine + H2O => L-Homocysteine + Ammonium + Pyruvate in the cytosol. Cystathionine b-lyase (EC 4.4.1.8), encoded by WP_039913609.1.
- Acetyl-CoA + L-Homoserine <=> CoA + O Acetyl L homoserine in the cytosol. Homoserine O trans acetylase (EC 2.3.1.31), encoded by WP_039917840.1 or (WP_039915973.1 and WP_039915974.1).
- Hydrogen sulfide + O Acetyl L homoserine => Acetate + H+ + L-Homocysteine in the cytosol. O acetylhomoserine  thiol  lyase (EC 2.5.1.49), encoded by WP_039911960.1.